Vesicle trafficking > endocytic trafficking > ubiquitylated cargo adaptation
Tripterygium wilfordii, MapMan bin assignment (PLAZA 5.0)

Identifier: 22.4.3
Parent bin: Vesicle trafficking > endocytic trafficking
Child terms with annotated genes: Vesicle trafficking > endocytic trafficking > ubiquitylated cargo adaptation > ubiquitin adaptor protein (TOL) (12); Vesicle trafficking > endocytic trafficking > ubiquitylated cargo adaptation > cargo deubiquitination (5)

Vesicle trafficking > endocytic trafficking > ubiquitylated cargo adaptation > ubiquitin adaptor protein (TOL) (12):
- TWI34G1039
- TWI32G1119
- TWI34G1595
- TWI36G1181
- TWI32G0640
- TWI12G0705
- TWI18G0238
- TWI63G0783
- TWI12G1151
- TWI75G1559
- TWI74G1268
- TWI79G1714

Vesicle trafficking > endocytic trafficking > ubiquitylated cargo adaptation > cargo deubiquitination (5):
- TWI31G1382
- TWI73G0765
- TWI81G0493
- TWI36G0674
- TWI53G0938
